# OCC1
Organism: Homo sapiens

Predicted complexes listed under this subunit:
1. HOXB5, OCC1 [hu.MAP3]
2. GAP43, CXCL6, OCC1 [hu.MAP3]
3. DHRS3, CXCL6, OCC1 [hu.MAP3]